D-ribose degradation in Nocardia terpenica

Class: Carbohydrate metabolism. Proteins placed by automatic annotation (unreviewed entries).

Sub-pathway: D-ribose 5-phosphate from beta-D-ribopyranose
Step 2 of 2: ribokinase (EC 2.7.1.15). Genes: rbsK (AWN90_37810, A0A161Z1B4)
  D-ribose + ATP = D-ribose 5-phosphate + ADP + H(+) [RHEA:13697]
